Pyridoxine 5'-phosphate biosynthesis in Algoriphagus boseongensis

Class: Cofactor biosynthesis. Proteins placed by automatic annotation (unreviewed entries).

Sub-pathway: pyridoxine 5'-phosphate from D-erythrose 4-phosphate
Step 5 of 5: pyridoxine 5'-phosphate synthase (EC 2.6.99.2). Genes: pdxJ (DFQ04_2085, A0A4R6T6X6)
  3-amino-2-oxopropyl phosphate + 1-deoxy-D-xylulose 5-phosphate = pyridoxine 5'-phosphate + phosphate + 2 H2O + H(+) [RHEA:15265]
